# RNA processing > organelle machinery > RNA modification > tRNA modification > MnmA pathway

Organism: Lonicera japonica
Source: MapMan bin assignment (PLAZA 5.0)

RNA processing > organelle machinery > RNA modification > tRNA modification > MnmA pathway > tRNA thiouridylase (1):
Lj2A631G13

Identifier: 16.11.3.1.1
Parent bin: RNA processing > organelle machinery > RNA modification > tRNA modification
Child terms with annotated genes: RNA processing > organelle machinery > RNA modification > tRNA modification > MnmA pathway > tRNA thiouridylase (1)
